EMBL GEMs Nocardioides terrae CGMCC 1 7056: Sulfur metabolism
Organism: Nocardioides terrae CGMCC 1 7056
3 reactions and 2 genes.
The model file names no subsystems; reactions are grouped by the subsystem or pathway that their identifiers have in BiGG, VMH, KEGG or MetaCyc, so a group may be only a fragment of its pathway.

1. MSHAMID
   H2O + Bimane conjugated mycothiol (mtb) → 1D-myo-inositol 2-deoxy-D-glucopyranoside + Acetyl-cystine-bimane  (cytosol)
   Genes: WP_091119828.1

2. Mycothiol synthase
   Acetyl-CoA + Cys-1D-myo-inositol 2-deoxy-D-glucopyranoside → CoA + Mycothiol (reduced)  (cytosol)
   Genes: WP_091120290.1

3. PAPSSH, EC 3.6.2.2
   H2O + 3'-Phosphoadenylyl sulfate → 2 H+ + Adenosine 3',5'-bisphosphate + Sulfate  (cytosol)